EMBL GEMs Halomonas jeotgali Hwa: Transport, Outer Membrane Porin
Organism: Halomonas jeotgali Hwa
146 reactions and 4 genes.
The model file names no subsystems; reactions are grouped by the subsystem or pathway that their identifiers have in BiGG, VMH, KEGG or MetaCyc, so a group may be only a fragment of its pathway.

1. LalaDgluMdap (tripeptide) transport via diffusion (extracellular to periplasm)
   L-alanine-D-glutamate-meso-2,6-diaminoheptanedioate [extracellular space] <-> L-alanine-D-glutamate-meso-2,6-diaminoheptanedioate [periplasm]
   Genes: WP_017430855.1

2. 4-hydroxyphenylacetaldehyde transport via diffusion (extracellular to periplasm)
   4-Hydroxyphenylacetaldehyde [extracellular space] <-> 4-Hydroxyphenylacetaldehyde [periplasm]
   Genes: WP_017430855.1

3. LalaDgluMdapDala (pentapeptide) transport via diffusion (extracellular to periplasm)
   L-alanine-D-glutamate-meso-2,6-diaminoheptanedioate-D-alanine [extracellular space] <-> L-alanine-D-glutamate-meso-2,6-diaminoheptanedioate-D-alanine [periplasm]
   Genes: WP_017430855.1

4. 4-aminobutyrate transport via diffusion (extracellular to periplasm)
   4-Aminobutanoate [extracellular space] <-> 4-Aminobutanoate [periplasm]
   Genes: WP_017430855.1

5. Acetoacetate transport via diffusion (extracellular to periplasm)
   Acetoacetate [extracellular space] <-> Acetoacetate [periplasm]
   Genes: WP_017430855.1

6. Acetaldehyde transport via diffusion (extracellular to periplasm)
   Acetaldehyde [extracellular space] <-> Acetaldehyde [periplasm]
   Genes: WP_017430855.1

7. N-acetyl-D-galactosamine 1-phosphate transport via diffusion (extracellular to periplasm)
   N-Acetyl-D-galactosamine 1-phosphate [extracellular space] <-> N-Acetyl-D-galactosamine 1-phosphate [periplasm]
   Genes: WP_017430855.1

8. Acetate transport via diffusion (extracellular to periplasm)
   Acetate [extracellular space] <-> Acetate [periplasm]
   Genes: WP_017430855.1 or WP_051038318.1

9. Adenine transport via diffusion (extracellular to periplasm)
   Adenine [extracellular space] <-> Adenine [periplasm]
   Genes: WP_017430855.1

10. Agmatine transport via diffusion (extracellular to periplasm)
   Agmatine [extracellular space] <-> Agmatine [periplasm]
   Genes: WP_017430855.1

11. D-alanyl-D-alanine (DalaDala) transport via diffusion (extracellular to periplasm)
   D-Alanyl-D-alanine [extracellular space] <-> D-Alanyl-D-alanine [periplasm]
   Genes: WP_017430855.1

12. L-alanine transport via diffusion (extracellular to periplasm)
   L-Alanine [extracellular space] <-> L-Alanine [periplasm]
   Genes: WP_017430855.1

13. GlcNAc-anhMurNAc transport via diffusion (extracellular to periplasm)
   N-Acetyl-D-glucosamine(anhydrous)N-Acetylmuramic acid [extracellular space] <-> N-Acetyl-D-glucosamine(anhydrous)N-Acetylmuramic acid [periplasm]
   Genes: WP_017430855.1

14. L-arabinose transport via diffusion (extracellular to periplasm)
   L-Arabinose [extracellular space] <-> L-Arabinose [periplasm]
   Genes: WP_017430855.1

15. L-arginine transport via diffusion (extracellular to periplasm)
   L-Arginine [extracellular space] <-> L-Arginine [periplasm]
   Genes: WP_017430855.1

16. L-asparagine transport via diffusion (extracellular to periplasm)
   L-Asparagine [extracellular space] <-> L-Asparagine [periplasm]
   Genes: WP_017430855.1

17. Arsenite transport via diffusion (extracellular to periplasm)
   Arsenite [extracellular space] <-> Arsenite [periplasm]
   Genes: WP_017430855.1

18. L-aspartate transport via diffusion (extracellular to periplasm)
   L-Aspartate [extracellular space] <-> L-Aspartate [periplasm]
   Genes: WP_017430855.1

19. Butyrate transport via diffusion (extracellular to periplasm)
   Butyrate (n-C4:0) [extracellular space] <-> Butyrate (n-C4:0) [periplasm]
   Genes: WP_017430855.1 or WP_051038318.1

20. Calcium (Ca+2) transport via diffusion (extracellular to periplasm), EC 3.6.3.8
   Calcium [extracellular space] <-> Calcium [periplasm]
   Genes: WP_017430855.1 or WP_051038318.1

21. Cadmium (Cd+2) transport via diffusion (extracellular to periplasm)
   Cadmium [extracellular space] <-> Cadmium [periplasm]
   Genes: WP_017430855.1 or WP_051038318.1

22. L-Cysteinylglycine transport via diffusion (extracellular to periplasm)
   Cys-Gly [extracellular space] <-> Cys-Gly [periplasm]
   Genes: WP_017430855.1

23. Choline transport via diffusion (extracellular to periplasm)
   Choline [extracellular space] <-> Choline [periplasm]
   Genes: WP_017430855.1

24. Chitobiose transport via diffusion (extracellular to periplasm)
   N,N'-diacetylchitobiose [extracellular space] <-> N,N'-diacetylchitobiose [periplasm]
   Genes: WP_017430855.1

25. Chloride (Cl-1) transport via diffusion (extracellular to periplasm)
   Chloride [extracellular space] <-> Chloride [periplasm]
   Genes: WP_017430855.1 or WP_051038318.1

26. Chloramphenicol transport via diffusion (extracellular to periplasm)
   Chloramphenicol [extracellular space] <-> Chloramphenicol [periplasm]
   Genes: WP_017430855.1

27. CO2 transport via diffusion (extracellular to periplasm)
   CO2 [extracellular space] <-> CO2 [periplasm]
   Genes: WP_017430855.1 or WP_051038318.1

28. Cobalt (Co+2) transport via diffusion (extracellular to periplasm)
   Co2+ [extracellular space] <-> Co2+ [periplasm]
   Genes: WP_017430855.1 or WP_051038318.1

29. Cytosine transport via diffusion (extracellular to periplasm)
   Cytosine [extracellular space] <-> Cytosine [periplasm]
   Genes: WP_017430855.1

30. Copper (Cu+2) transport via diffusion (extracellular to periplasm)
   Cu2+ [extracellular space] <-> Cu2+ [periplasm]
   Genes: WP_017430855.1 or WP_051038318.1

31. Cyanate transport via diffusion (extracellular to periplasm)
   Cyanate [extracellular space] <-> Cyanate [periplasm]
   Genes: WP_017430855.1

32. L-cysteine transport via diffusion (extracellular to periplasm)
   L-Cysteine [extracellular space] <-> L-Cysteine [periplasm]
   Genes: WP_017430855.1

33. Cytidine transport via diffusion (extracellular to periplasm)
   Cytidine [extracellular space] <-> Cytidine [periplasm]
   Genes: WP_017430855.1

34. D-Alanine transport via diffusion (extracellular to periplasm)
   D-Alanine [extracellular space] <-> D-Alanine [periplasm]
   Genes: WP_017430855.1

35. D-arabinose transport via diffusion (extracellular to periplasm)
   D Arabinose [extracellular space] <-> D Arabinose [periplasm]
   Genes: WP_017430855.1

36. Decanoate transport via diffusion (extracellular to periplasm)
   Decanoate (n-C10:0) [extracellular space] <-> Decanoate (n-C10:0) [periplasm]
   Genes: WP_017430855.1

37. Dimethyl sulfoxide transport via diffusion (extracellular to periplasm)
   Dimethyl sulfoxide [extracellular space] <-> Dimethyl sulfoxide [periplasm]
   Genes: WP_017430855.1

38. Dimethyl sulfide transport via diffusion (extracellular to periplasm)
   Dimethyl sulfide [extracellular space] <-> Dimethyl sulfide [periplasm]
   Genes: WP_017430855.1

39. Doxorubicin transport via diffusion (extracellular to periplasm)
   Doxorubicin [extracellular space] <-> Doxorubicin [periplasm]
   Genes: WP_017430855.1

40. Ethanol transport via diffusion (extracellular to periplasm)
   Ethanol [extracellular space] <-> Ethanol [periplasm]
   Genes: WP_017430855.1 or WP_051038318.1

41. Formaldehyde transport via diffusion (extracellular to periplasm)
   Formaldehyde [extracellular space] <-> Formaldehyde [periplasm]
   Genes: WP_017430855.1

42. Iron (II) transport via diffusion (extracellular to periplasm)
   Fe2+ [extracellular space] <-> Fe2+ [periplasm]
   Genes: WP_017430855.1 or WP_051038318.1

43. Iron (III) transport via diffusion (extracellular to periplasm)
   Fe3+ [extracellular space] <-> Fe3+ [periplasm]
   Genes: WP_017430855.1 or WP_051038318.1

44. Ferrioxamine B transport via diffusion extracellular to periplasm
   Ferrioxamine-B [extracellular space] <-> Ferrioxamine-B [periplasm]

45. Formamide transport via diffusion extracellular to periplasm
   Formamide [extracellular space] <-> Formamide [periplasm]
   Genes: WP_017430855.1

46. Formate transport via diffusion (extracellular to periplasm)
   Formate [extracellular space] <-> Formate [periplasm]
   Genes: WP_017430855.1 or WP_051038318.1

47. D-fructose transport via diffusion (extracellular to periplasm)
   D-Fructose [extracellular space] <-> D-Fructose [periplasm]
   Genes: WP_017430855.1

48. Fumarate transport via diffusion (extracellular to periplasm)
   Fumarate [extracellular space] <-> Fumarate [periplasm]
   Genes: WP_017430855.1

49. Fusidic acid transport via diffusion (extracellular to periplasm)
   Fusidic acid [extracellular space] <-> Fusidic acid [periplasm]
   Genes: WP_017430855.1

50. Glycero-3-phosphocholine transport via diffusion (extracellular to periplasm)
   Sn-Glycero-3-phosphocholine [extracellular space] <-> Sn-Glycero-3-phosphocholine [periplasm]
   Genes: WP_017430855.1

51. Glycero-3-phosphoethanolamine transport via diffusion (extracellular to periplasm)
   Sn-Glycero-3-phosphoethanolamine [extracellular space] <-> Sn-Glycero-3-phosphoethanolamine [periplasm]
   Genes: WP_017430855.1

52. Glycerophoglycerol transport via diffusion (extracellular to periplasm)
   Glycerophosphoglycerol [extracellular space] <-> Glycerophosphoglycerol [periplasm]
   Genes: WP_017430855.1

53. Glycero-3-phospho-1-inositol transport via diffusion (extracellular to periplasm)
   Sn-Glycero-3-phospho-1-inositol [extracellular space] <-> Sn-Glycero-3-phospho-1-inositol [periplasm]
   Genes: WP_017430855.1

54. Glycerophosphserine transport via diffusion (extracellular to periplasm)
   Glycerophosphoserine [extracellular space] <-> Glycerophosphoserine [periplasm]
   Genes: WP_017430855.1

55. D-gluconate transport via diffusion (extracellular to periplasm)
   D-Gluconate [extracellular space] <-> D-Gluconate [periplasm]
   Genes: WP_017430855.1

56. Glucose transport via diffusion (extracellular to periplasm)
   D-Glucose [extracellular space] <-> D-Glucose [periplasm]
   Genes: WP_017430855.1

57. D-glucuronat transport via diffusion (extracellular to periplasm)
   D-Glucuronate [extracellular space] <-> D-Glucuronate [periplasm]
   Genes: WP_017430855.1 or WP_051038318.1

58. L-glutamine transport via diffusion (extracellular to periplasm)
   L-Glutamine [extracellular space] <-> L-Glutamine [periplasm]
   Genes: WP_017430855.1

59. L-glutamate transport via diffusion (extracellular to periplasm)
   L-Glutamate [extracellular space] <-> L-Glutamate [periplasm]
   Genes: WP_017430855.1

60. Glycine betaine transport via diffusion (extracellular to periplasm)
   Glycine betaine [extracellular space] <-> Glycine betaine [periplasm]
   Genes: WP_017430855.1

61. Glycerol-2-phosphate transport via diffusion (extracellular to periplasm)
   Glycerol 2-phosphate [extracellular space] <-> Glycerol 2-phosphate [periplasm]
   Genes: WP_017430855.1

62. Glycerol-3-phosphate transport via diffusion (extracellular to periplasm)
   Glycerol 3-phosphate [extracellular space] <-> Glycerol 3-phosphate [periplasm]
   Genes: WP_017430855.1

63. Glycolate transport via diffusion (extracellular to periplasm)
   Glycolate [extracellular space] <-> Glycolate [periplasm]
   Genes: WP_017430855.1

64. Glycerol transport via diffusion (extracellular to periplasm)
   Glycerol [extracellular space] <-> Glycerol [periplasm]
   Genes: WP_017430855.1 or WP_051038318.1

65. Glycine transport via diffusion (extracellular to periplasm)
   Glycine [extracellular space] <-> Glycine [periplasm]
   Genes: WP_017430855.1

66. Glutathione transport via diffusion (extracellular to periplasm)
   Reduced glutathione [extracellular space] <-> Reduced glutathione [periplasm]
   Genes: WP_017430855.1

67. Hydrogen peroxide transport via diffusion (external)
   Hydrogen peroxide [extracellular space] <-> Hydrogen peroxide [periplasm]
   Genes: WP_017430855.1

68. H2O transport via diffusion (extracellular to periplasm)
   H2O [extracellular space] <-> H2O [periplasm]
   Genes: WP_017430346.1 or WP_017430855.1 or WP_017431211.1 or WP_051038318.1 (can also be spontaneous)

69. H2s transport via diffusion (extracellular to periplasm)
   Hydrogen sulfide [extracellular space] <-> Hydrogen sulfide [periplasm]
   Genes: WP_017430855.1

70. Hydrogen transport via diffusion (extracellular to periplasm)
   H2 [extracellular space] <-> H2 [periplasm]
   Genes: WP_017430855.1 or WP_051038318.1

71. Mercury (Hg+2) transport via diffusion (extracellular to periplasm)
   Hg2+ [extracellular space] <-> Hg2+ [periplasm]
   Genes: WP_017430855.1

72. L-histidine transport via diffusion (extracellular to periplasm)
   L-Histidine [extracellular space] <-> L-Histidine [periplasm]
   Genes: WP_017430855.1

73. L-homoserine transport via diffusion (extracellular to periplasm)
   L-Homoserine [extracellular space] <-> L-Homoserine [periplasm]
   Genes: WP_017430855.1

74. Proton transport via diffusion (extracellular to periplasm)
   H+ [extracellular space] <-> H+ [periplasm]
   Genes: WP_017430855.1 or WP_051038318.1

75. Hexanoate transport via diffusion (extracellular to periplasm)
   Hexanoate (n-C6:0) [extracellular space] <-> Hexanoate (n-C6:0) [periplasm]
   Genes: WP_017430855.1

76. Hypoxanthine transport via diffusion (extracellular to periplasm)
   Hypoxanthine [extracellular space] <-> Hypoxanthine [periplasm]
   Genes: WP_017430855.1 or WP_051038318.1

77. L-isoleucine transport via diffusion (extracellular to periplasm)
   L-Isoleucine [extracellular space] <-> L-Isoleucine [periplasm]
   Genes: WP_017430855.1 or WP_051038318.1

78. Indole transport via diffusion (extracellular to periplasm)
   Indole [extracellular space] <-> Indole [periplasm]
   Genes: WP_017430855.1

79. Inositol transport via diffusion (extracellular to periplasm)
   Myo-Inositol [extracellular space] <-> Myo-Inositol [periplasm]
   Genes: WP_017430855.1

80. Potassium transport via diffusion (extracellular to periplasm)
   Potassium [extracellular space] <-> Potassium [periplasm]
   Genes: WP_017430855.1 or WP_051038318.1

81. L-alanyl-L-glutamate transport via diffusion (extracellular to periplasm)
   L-alanine-L-glutamate [extracellular space] <-> L-alanine-L-glutamate [periplasm]
   Genes: WP_017430855.1

82. Lactose transport via diffusion (extracellular to periplasm)
   Lactose [extracellular space] <-> Lactose [periplasm]
   Genes: WP_017430855.1

83. L-leucine transport via diffusion (extracellular to periplasm)
   L-Leucine [extracellular space] <-> L-Leucine [periplasm]
   Genes: WP_017430855.1 or WP_051038318.1

84. Lipoate transport via diffusion (extracellular to periplasm)
   Lipoate [extracellular space] <-> Lipoate [periplasm]
   Genes: WP_017430855.1

85. L-lactate transport via diffusion (extracellular to periplasm)
   L-Lactate [extracellular space] <-> L-Lactate [periplasm]
   Genes: WP_017430855.1

86. L-lysine transport via diffusion (extracellular to periplasm)
   L-Lysine [extracellular space] <-> L-Lysine [periplasm]
   Genes: WP_017430855.1 or WP_051038318.1

87. Malate transport via diffusion (extracellular to periplasm)
   L-Malate [extracellular space] <-> L-Malate [periplasm]
   Genes: WP_017430855.1

88. D-mannose transport via diffusion (extracellular to periplasm)
   D-Mannose [extracellular space] <-> D-Mannose [periplasm]
   Genes: WP_017430855.1

89. Melibiose transport via diffusion (extracellular to periplasm)
   Melibiose [extracellular space] <-> Melibiose [periplasm]
   Genes: WP_017430855.1

90. Methanol transport via diffusion (extracellular to periplasm)
   Methanol [extracellular space] <-> Methanol [periplasm]
   Genes: WP_017430855.1 or WP_051038318.1

91. L-methionine transport via diffusion (extracellular to periplasm)
   L-Methionine [extracellular space] <-> L-Methionine [periplasm]
   Genes: WP_017430855.1

92. Magnesium (Mg+2) transport via diffusion (extracellular to periplasm)
   Magnesium [extracellular space] <-> Magnesium [periplasm]
   Genes: WP_017430855.1 or WP_051038318.1

93. Minocycline transport via diffusion (extracellular to periplasm)
   Minocycline [extracellular space] <-> Minocycline [periplasm]
   Genes: WP_017430855.1

94. Manganese (Mn+2) transport via diffusion (extracellular to periplasm)
   Mn2+ [extracellular space] <-> Mn2+ [periplasm]
   Genes: WP_017430855.1 or WP_051038318.1

95. Molybdate transport via diffusion (extracellular to periplasm)
   Molybdate [extracellular space] <-> Molybdate [periplasm]
   Genes: WP_017430855.1 or WP_051038318.1

96. Nitrious oxide transport via diffusion (extracellular to periplasm)
   Nitrous oxide [extracellular space] <-> Nitrous oxide [periplasm]
   Genes: WP_017430855.1

97. Nicotinic acid transport via diffusion (extracellular to periplasm)
   Nicotinate [extracellular space] <-> Nicotinate [periplasm]
   Genes: WP_017430855.1

98. Sodium transport via diffusion (extracellular to periplasm)
   Sodium [extracellular space] <-> Sodium [periplasm]
   Genes: WP_017430855.1 or WP_051038318.1

99. Ammonia transport via diffusion (extracellular to periplasm)
   Ammonium [extracellular space] <-> Ammonium [periplasm]
   Genes: WP_017430855.1 or WP_051038318.1 (can also be spontaneous)

100. Nickel transport via diffusion (extracellular to periplasm)
   Nickel [extracellular space] <-> Nickel [periplasm]
   Genes: WP_017430855.1 or WP_051038318.1

101. NMN transport via diffusion (extracellular to periplasm)
   NMN [extracellular space] <-> NMN [periplasm]
   Genes: WP_017430855.1

102. Nitrite transport via diffusion (extracellular to periplasm)
   Nitrite [extracellular space] <-> Nitrite [periplasm]
   Genes: WP_017430855.1 or WP_051038318.1

103. Nitrate transport via diffusion (extracellular to periplasm)
   Nitrate [extracellular space] <-> Nitrate [periplasm]
   Genes: WP_017430855.1 or WP_051038318.1

104. Nitric oxide transport via diffusion (extracellular to periplasm)
   Nitric oxide [extracellular space] <-> Nitric oxide [periplasm]
   Genes: WP_017430855.1

105. Oxygen transport via diffusion (extracellular to periplasm)
   O2 [extracellular space] <-> O2 [periplasm]
   Genes: WP_017430855.1

106. Octanoate transport via diffusion (extracellular to periplasm)
   Octanoate (n-C8:0) [extracellular space] <-> Octanoate (n-C8:0) [periplasm]
   Genes: WP_017430855.1

107. Ornithine transport via diffusion (extracellular to periplasm)
   Ornithine [extracellular space] <-> Ornithine [periplasm]
   Genes: WP_017430855.1

108. Phenethylacetaldehyde transport via diffusion (extracellular to periplasm)
   Phenylacetaldehyde [extracellular space] <-> Phenylacetaldehyde [periplasm]
   Genes: WP_017430855.1

109. Phosphate transport via diffusion (extracellular to periplasm)
   Phosphate [extracellular space] <-> Phosphate [periplasm]
   Genes: WP_017430855.1 or WP_051038318.1

110. Pantothenate transport via diffusion (extracellular to periplasm)
   (R)-Pantothenate [extracellular space] <-> (R)-Pantothenate [periplasm]
   Genes: WP_017430855.1

111. Propanal transport via diffusion (extracellular to periplasm)
   Propanal [extracellular space] <-> Propanal [periplasm]
   Genes: WP_017430855.1

112. Propionate transport via diffusion
   Propionate (n-C3:0) [extracellular space] <-> Propionate (n-C3:0) [periplasm]
   Genes: WP_017430855.1 or WP_051038318.1

113. L-Prolinylglycine transport via diffusion (extracellular to periplasm)
   L-Prolinylglycine [extracellular space] <-> L-Prolinylglycine [periplasm]
   Genes: WP_017430855.1

114. L-proline transport via diffusion (extracellular to periplasm)
   L-Proline [extracellular space] <-> L-Proline [periplasm]
   Genes: WP_017430855.1

115. Putrescine transport via diffusion (extracellular to periplasm)
   Putrescine [extracellular space] <-> Putrescine [periplasm]
   Genes: WP_017430855.1

116. Pyridoxamine transport via diffusion (extracellular)
   Pyridoxamine [extracellular space] <-> Pyridoxamine [periplasm]
   Genes: WP_017430855.1

117. Pyridoxine transport via diffusion (extracellular)
   Pyridoxine [extracellular space] <-> Pyridoxine [periplasm]
   Genes: WP_017430855.1

118. Pyruvate transport via diffusion (extracellular to periplasm)
   Pyruvate [extracellular space] <-> Pyruvate [periplasm]
   Genes: WP_017430855.1 or WP_051038318.1

119. Quinate transport via diffusion (extracellular to periplasm)
   Quinate [extracellular space] <-> Quinate [periplasm]
   Genes: WP_017430855.1

120. L-serine transport via diffusion (extracellular to periplasm)
   L-Serine [extracellular space] <-> L-Serine [periplasm]
   Genes: WP_017430855.1

121. Sulfite transport via diffusion (extracellular to periplasm)
   Sulfite [extracellular space] <-> Sulfite [periplasm]
   Genes: WP_017430855.1 or WP_051038318.1

122. Sulfate transport via diffusion (extracellular to periplasm)
   Sulfate [extracellular space] <-> Sulfate [periplasm]
   Genes: WP_017430855.1 or WP_051038318.1

123. Spermidine transport via diffusion (extracellular to periplasm)
   Spermidine [extracellular space] <-> Spermidine [periplasm]
   Genes: WP_017430855.1

124. Succinate transport via diffusion (extracellular to periplasm)
   Succinate [extracellular space] <-> Succinate [periplasm]
   Genes: WP_017430855.1

125. Sucrose transport transport via diffusion (extracellular to periplasm)
   Sucrose [extracellular space] <-> Sucrose [periplasm]
   Genes: WP_017430855.1

126. D-tartrate transport via diffusion (extracellular to periplasm)
   D-tartrate [extracellular space] <-> D-tartrate [periplasm]
   Genes: WP_017430855.1

127. Taurine transport via diffusion (extracellular to periplasm)
   Taurine [extracellular space] <-> Taurine [periplasm]
   Genes: WP_017430855.1 or WP_051038318.1

128. Tetrathionate transport via diffusion extracellular to periplasm
   Tetrathionate [extracellular space] <-> Tetrathionate [periplasm]
   Genes: WP_017430855.1

129. Thymidine transport via diffusion (extracellular to periplasm)
   Thymidine [extracellular space] <-> Thymidine [periplasm]
   Genes: WP_017430855.1

130. Thiamine transport via diffusion (extracellular to periplasm)
   Thiamin [extracellular space] <-> Thiamin [periplasm]
   Genes: WP_017430855.1

131. L-threonine transport via diffusion (extracellular to periplasm)
   L-Threonine [extracellular space] <-> L-Threonine [periplasm]
   Genes: WP_017430855.1

132. Trimethylamine N-oxide transport via diffusion (extracellular to periplasm)
   Trimethylamine N-oxide [extracellular space] <-> Trimethylamine N-oxide [periplasm]
   Genes: WP_017430855.1

133. Trimethylamine transport via diffusion (extracellular to periplasm)
   Trimethylamine [extracellular space] <-> Trimethylamine [periplasm]
   Genes: WP_017430855.1

134. Trehalose transport via diffusion (extracellular to periplasm)
   Trehalose [extracellular space] <-> Trehalose [periplasm]
   Genes: WP_017430855.1

135. Thiosulfate transport via diffusion (extracellular to periplasm)
   Thiosulfate [extracellular space] <-> Thiosulfate [periplasm]
   Genes: WP_017430855.1 or WP_051038318.1

136. Tetracycline transport via diffusion (extracellular to periplasm)
   Tetracycline [extracellular space] <-> Tetracycline [periplasm]
   Genes: WP_017430855.1

137. Tyramine transport via diffusion (extracellular to periplasm)
   Tyramine [extracellular space] <-> Tyramine [periplasm]
   Genes: WP_017430855.1

138. L-tyrosine transport via diffusion (extracellular to periplasm)
   L-Tyrosine [extracellular space] <-> L-Tyrosine [periplasm]
   Genes: WP_017430855.1

139. UDP-N-acetyl-D-galactosamine transport via diffusion (extracellular to periplasm)
   UDP-N-acetyl-D-galactosamine [extracellular space] <-> UDP-N-acetyl-D-galactosamine [periplasm]
   Genes: WP_017430855.1

140. UMP transport via diffusion (extracellular to periplasm)
   UMP [extracellular space] <-> UMP [periplasm]
   Genes: WP_017430855.1

141. Urea transport via diffusion (extracellular to periplasm)
   Urea [extracellular space] <-> Urea [periplasm]
   Genes: WP_017430855.1

142. L-valine transport via diffusion (extracellular to periplasm)
   L-Valine [extracellular space] <-> L-Valine [periplasm]
   Genes: WP_017430855.1 or WP_051038318.1

143. Xanthine transport via diffusion (extracellular to periplasm)
   Xanthine [extracellular space] <-> Xanthine [periplasm]
   Genes: WP_017430855.1

144. Xanthosine transport via diffusion (extracellular to periplasm)
   Xanthosine [extracellular space] <-> Xanthosine [periplasm]
   Genes: WP_017430855.1

145. L-xylulose transport via diffusion (extracellular to periplasm)
   L-Xylulose [extracellular space] <-> L-Xylulose [periplasm]
   Genes: WP_017430855.1

146. Zinc (Zn+2) transport via diffusion (extracellular to periplasm)
   Zinc [extracellular space] <-> Zinc [periplasm]
   Genes: WP_017430855.1 or WP_051038318.1